UDP-alpha-D-glucuronate biosynthesis in Acrocarpospora corrugata

Class: Nucleotide-sugar biosynthesis. Proteins placed by automatic annotation (unreviewed entries).

Sub-pathway: UDP-alpha-D-glucuronate from UDP-alpha-D-glucose
Step 1 of 1: UDP-glucose 6-dehydrogenase (EC 1.1.1.22). Genes: Acor_00970 (A0A5M3VN13), Acor_53590 (A0A5M3W7X0), algD (Acor_76350, A0A5M3W914)
  UDP-alpha-D-glucose + 2 NAD(+) + H2O = UDP-alpha-D-glucuronate + 2 NADH + 3 H(+) [RHEA:23596]
